A KEGG organism pathway
Organism: Alistipes sp. dk3624 (Prokaryotes > Bacteria > Bacteroidota > Alistipes)
The steps and any description are KEGG's general ones. This genome's genes are matched to them by orthology.

## Genes
- GFH31_10870: 3'-5' exonuclease [K02342; EC 2.7.7.7]
- dnaE (GFH31_11255): DNA polymerase III subunit alpha [K02337; EC 2.7.7.7]
- GFH31_07665: DNA polymerase III subunit gamma/tau [K02343; EC 2.7.7.7]
- GFH31_08545: DNA polymerase III subunit delta [K02341; EC 2.7.7.7]
- holA (GFH31_11235): DNA polymerase III subunit delta [K02340; EC 2.7.7.7]
- dnaN (GFH31_10875): DNA polymerase III subunit beta [K02338; EC 2.7.7.7]
- dnaB (GFH31_00435): replicative DNA helicase [K02314; EC 5.6.2.3]
- GFH31_08755: DNA primase [K02316; EC 2.7.7.101]
- ssb (GFH31_07840): single-stranded DNA-binding protein [K03111]
- rnhA (GFH31_00295): ribonuclease HI [K03469; EC 3.1.26.4]
- GFH31_04445: ribonuclease HII [K03470; EC 3.1.26.4]
- polA (GFH31_08830): DNA polymerase I [K02335; EC 2.7.7.7]
- ligA (GFH31_01840): NAD-dependent DNA ligase LigA [K01972; EC 6.5.1.2]

The pathway described above: DNA replication - Alistipes sp. dk3624
KEGG pathway ald03030
Class: Genetic Information Processing > Replication and repair

A complex network of interacting proteins and enzymes is required for DNA replication. Generally, DNA replication follows a multistep enzymatic pathway. At the DNA replication fork, a DNA helicase (DnaB or MCM complex) precedes the DNA synthetic machinery and unwinds the duplex parental DNA in cooperation with the SSB or RPA. On the leading strand, replication occurs continuously in a 5 to 3 direction, whereas on the lagging strand, DNA replication occurs discontinuously by synthesis and joining of short Okazaki fragments. In prokaryotes, the leading strand replication apparatus consists of a DNA polymerase (pol III core), a sliding clamp (beta), and a clamp loader (gamma delta complex). The DNA primase (DnaG) is needed to form RNA primers. Normally, during replication of the lagging-strand DNA template, an RNA primer is removed either by an RNase H or by the 5 to 3 exonuclease activity of DNA pol I, and the DNA ligase joins the Okazaki fragments. In eukaryotes, three DNA polymerases (alpha, delta, and epsilon) have been identified. DNA primase forms a permanent complex with DNA polymerase alpha. PCNA and RFC function as a clamp and a clamp loader. FEN 1 and RNase H1 remove the RNA from the Okazaki fragments and DNA ligase I joins the DNA.
